# Endocytosis - Aedes aegypti (yellow fever mosquito)
KEGG pathway aag04144
Organism: Aedes aegypti (yellow fever mosquito) (Eukaryotes > Animals > Insects > Diptera)
Genes are placed on KEGG's reference pathway by orthology. The organism may not use every step.
Class: Cellular Processes > Transport and catabolism

Interactions and regulation (reference wiring, genes placed by orthology):
5572069 [TGFBR1] phosphorylates Smox.
The complex of EndoA/EndoB + Cbl binds Egfr.
The complex of lqf + Eps-15 binds Egfr.
Cbl group (Cbl, elgi, Smurf, Su(dx), 5570553 [NEDD4], 5575004 [NEDD4], 110680648 [MDM2]) ubiquitinates Egfr.
Vps45 binds Rbsn-5.
Rbsn-5 binds Past1.
Past1 binds Rip11.
Rip11 binds Rab11.
Vps60 binds 110673991 [VPS4] group (110673991 [VPS4], 110675821 [VPS4], 23687988 [VPS4], 5576605 [VPS4]).
110673991 [VPS4] group binds Vta1.
5565582 [CHMP7] binds shrb.
shrb binds ALiX.
Chmp1 binds the complex of 110673991 [VPS4] group + Vta1 and Vps2.
Hrs binds Stam.
Mvb12 binds ALiX.

Genes:
Arf51F (5565647): ADP-ribosylation factor 6 [K07941]
PIP5K59B (5566784): uncharacterized protein LOC5566784 isoform X1 [K00889; EC 2.7.1.68]
shi (5569014): dynamin isoform X2 [K01528; EC 3.6.5.5]
Chc (5578293): clathrin heavy chain isoform X1 [K04646]
AP-2alpha (5564871): AP-2 complex subunit alpha [K11824]
AP-2mu (5577071): AP-2 complex subunit mu [K11826]
AP-2sigma (5564281): AP-2 complex subunit sigma [K11827]
5572069: TGF-beta receptor type-1 isoform X1 [K04674; EC 2.7.11.30]
Sara (5571512): zinc finger FYVE domain-containing protein 9 [K04679]
Smox (5570959): mothers against decapentaplegic homolog 3 [K23605]
Egfr (5564544): epidermal growth factor receptor isoform X1 [K04361; EC 2.7.10.1]
Cbl (5572351): E3 ubiquitin-protein ligase CBL-B-B isoform X1 [K04707; EC 2.3.2.27]
EndoA (5574814): endophilin-A isoform X1 [K11247]
EndoB (5572366): endophilin-B1 isoform X4 [K11248]
Amph (5573460): amphiphysin isoform X1 [K12562]
lqf (5571447): epsin-1 isoform X1 [K12471]
Eps-15 (5569849): epidermal growth factor receptor substrate 15 isoform X1 [K12472]
5578005: protein spartin [K19366]
5570553: E3 ubiquitin-protein ligase Nedd-4 isoform X1 [K10591; EC 2.3.2.26]
5575004: E3 ubiquitin-protein ligase Nedd-4 isoform X1 [K10591; EC 2.3.2.26]
110680648: E3 ubiquitin-protein ligase Mdm2-like [K06643; EC 2.3.2.27]
elgi (5570203): E3 ubiquitin-protein ligase NRDP1 [K11981; EC 2.3.2.27]
Smurf (5573069): E3 ubiquitin-protein ligase SMURF2 [K04678; EC 2.3.2.26]
Su(dx) (5569077): E3 ubiquitin-protein ligase Su(dx) [K05633; EC 2.3.2.26]
5576429: low density lipoprotein receptor adapter protein 1-A [K12474]
Dab (5570290): protein disabled isoform X1 [K12475]
110681207: G protein-coupled receptor kinase 1-like [K00910; EC 2.7.11.15]
Gprk1 (5568458): G protein-coupled receptor kinase 1 [K00910; EC 2.7.11.15]
Gprk2 (5567507): G protein-coupled receptor kinase 2 [K08291; EC 2.7.11.16]
krz (5575687): beta-arrestin-1 isoform X1 [K04439]
WASp (5578888): neural Wiskott-Aldrich syndrome protein [K23612]
Arp2 (5575287): actin-related protein 2 isoform X2 [K17260]
Arp3 (5576078): actin-related protein 3 [K18584]
Arpc1 (5569338): actin-related protein 2/3 complex subunit 1A [K05757]
Arpc2 (5572799): probable actin-related protein 2/3 complex subunit 2 [K05758]
110681197: actin-related protein 2/3 complex subunit 3-like [K05756]
5564890: actin-related protein 2/3 complex subunit 3 [K05756]
Arpc4 (5571414): actin-related protein 2/3 complex subunit 4 [K05755]
Arpc5 (5571418): actin-related protein 2/3 complex subunit 5 [K05754]
110674148: heat shock protein 70 A1 [K03283]
110674150: heat shock protein 70 A1-like [K03283]
110674151: heat shock protein 70 A1-like [K03283]
110674152: heat shock protein 70 A1-like [K03283]
110674153: heat shock protein 70 A1-like [K03283]
110676139: heat shock 70 kDa protein cognate 4-like [K03283]
110678734: heat shock 70 kDa protein cognate 4 [K03283]
Hsc70-2 (110679299): heat shock 70 kDa protein cognate 2 [K03283]
110681562: heat shock protein 70 A1-like [K03283]
SWIP (5577249): WASH complex subunit 4 [K18465]
Strump (5571408): WASH complex subunit 5 isoform X2 [K18464]
5566517: WASH complex subunit 2 [K18462]
wash (5573349): WASH complex subunit 1 [K18461]
CCDC53 (5572269): WASH complex subunit 3 [K18463]
cpa (5578596): F-actin-capping protein subunit alpha [K10364]
cpb (5573894): F-actin-capping protein subunit beta [K10365]
Vps29 (5574519): vacuolar protein sorting-associated protein 29 [K18467]
Vps26 (5577049): vacuolar protein sorting-associated protein 26B-like [K18466]
Vps35 (5577802): vacuolar protein sorting-associated protein 35 isoform X1 [K18468]
Snx3 (5565148): sorting nexin-12 [K17918]
Usp8 (5575964): ubiquitin carboxyl-terminal hydrolase 8 isoform X1 [K11839; EC 3.4.19.12]
5567934: STAM-binding protein [K11866; EC 3.4.19.12]
Rab7 (5578276): ras-related protein rab7 [K07897; EC 3.6.5.2]
Hrs (5566357): hepatocyte growth factor-regulated tyrosine kinase substrate isoform X1 [K12182]
Stam (5573954): signal transducing adapter molecule 2 [K04705]
TSG101 (5576413): tumor susceptibility gene 101 protein isoform X1 [K12183]
Mvb12 (5579837): LOW QUALITY PROTEIN: multivesicular body subunit 12A [K12186]
Vps28 (5574345): vacuolar protein sorting-associated protein 28 homolog [K12184]
Vsp37A (5568507): vacuolar protein sorting-associated protein 37A [K12185]
Vps37B (5574138): vacuolar protein sorting-associated protein 37B [K12185]
lsn (5574751): vacuolar-sorting protein SNF8 [K12188]
Vps36 (5574960): vacuolar protein-sorting-associated protein 36 [K12190]
Vps25 (5575384): vacuolar protein-sorting-associated protein 25 [K12189]
Vps20 (5573292): charged multivesicular body protein 6 [K12195]
shrb (5571825): charged multivesicular body protein 4b [K12194]
Vps24 (5569267): charged multivesicular body protein 3 [K12193]
Vps2 (5570080): charged multivesicular body protein 2a [K12191]
5565582: charged multivesicular body protein 7 [K15053]
110673991: vacuolar protein sorting-associated protein 4B-like [K12196]
110675821: vacuolar protein sorting-associated protein 4B-like isoform X1 [K12196]
23687988: vacuolar protein sorting-associated protein 4B isoform X1 [K12196]
5576605: LOW QUALITY PROTEIN: vacuolar protein sorting-associated protein 4B [K12196]
Vta1 (5564626): vacuolar protein sorting-associated protein VTA1 homolog [K12199]
Chmp1 (5577267): charged multivesicular body protein 1b-2 [K12197]
Vps60 (5567091): charged multivesicular body protein 5 [K12198]
Ist1 (5570324): IST1 homolog isoform X1 [K19476]
ALiX (5574637): programmed cell death 6-interacting protein [K12200]
Lerp (5566555): cation-independent mannose-6-phosphate receptor [K06564]
Snx1 (5566808): sorting nexin-2 [K17917]
Snx6 (5578918): sorting nexin-32 isoform X2 [K17920]
Src64B (5565105): tyrosine-protein kinase Src64B [K05704; EC 2.7.10.2]
Rho1 (5577289): ras-like GTP-binding protein Rho1 isoform X1 [K04513]
Rab5 (5569700): ras-related protein Rab-5B [K07888]
Rbpn-5 (5576535): rab GTPase-binding effector protein 1 isoform X1 [K12480]
Rbsn-5 (5578727): rabenosyn-5 [K12481]
5574602: protein RUFY3 [K12482]
Past1 (5573319): EH domain-containing protein 3 isoform X2 [K12483]
Vps45 (5579917): vacuolar protein sorting-associated protein 45 [K12479]
Rab10 (5580058): ras-related protein Rab-10 [K07903]
Rab8 (5572947): ras-related protein Rab-8A [K07901]
Rab35 (5578301): ras-related protein Rab-35 isoform X1 [K07876]
Rab11 (5571789): ras-related protein Rab-11B [K07904]
Rip11 (5566229): rab11 family-interacting protein 5 isoform X1 [K12484]
Khc (5570746): kinesin heavy chain isoform X1 [K10396; EC 5.6.1.3]
nuf (5568396): rab11 family-interacting protein 4B isoform X1 [K12485]
baz (5569475): partitioning defective 3 homolog isoform X1 [K04237]
par-6 (5568014): partitioning defective 6 homolog beta [K06093]
aPKC (5576493): atypical protein kinase C isoform X1 [K06069; EC 2.7.11.13]
Cdc42 (5570780): cdc42 homolog [K04393]
5578345: stromal membrane-associated protein 1 [K12486]
Git (5572689): ARF GTPase-activating protein GIT2 [K12487]
Asap (5578220): arf-GAP with SH3 domain, ANK repeat and PH domain-containing protein 2 isoform X1 [K12488]
CenB1A (5576470): arf-GAP with coiled-coil, ANK repeat and PH domain-containing protein 1 [K12489]
CenG1A (5575569): centaurin-gamma-1A isoform X1 [K12491]
ArfGAP1 (5573998): ADP-ribosylation factor GTPase-activating protein 1 isoform X1 [K12492]
ArfGAP3 (5563919): ADP-ribosylation factor GTPase-activating protein 2 isoform X1 [K12493]
5564403: uncharacterized protein LOC5564403 isoform X5 [K12494]
siz (5567245): IQ motif and SEC7 domain-containing protein 1 isoform X1 [K12495]
step (5575446): cytohesin-1 isoform X2 [K18441]
Sec71 (5577114): brefeldin A-inhibited guanine nucleotide-exchange protein 1 [K18442]
garz (5572230): Golgi-specific brefeldin A-resistance guanine nucleotide exchange factor 1 [K18443]
Arf79F (5568690): ADP-ribosylation factor 1 [K07937]
Arf102F (5565060): ADP-ribosylation factor 2 [K07939]
